# Enzyme classification > EC_6 ligases > EC_6.4 ligase forming carbon-carbon bond

Organism: Capsicum annuum
Source: MapMan bin assignment (PLAZA 5.0)

Genes assigned to this bin (2):
- CAN.G219.28
- CAN.G687.11

Identifier: 50.6.4
Parent bin: Enzyme classification > EC_6 ligases
